Fatty acid activation in Chroococcidiopsis thermalis PCC 7203
Subsystem of EMBL GEMs Chroococcidiopsis thermalis PCC 7203, a genome-scale metabolic model of Chroococcidiopsis thermalis PCC 7203. It holds 3 reactions and 2 genes.
The model file names no subsystems; reactions are grouped by the subsystem or pathway that their identifiers have in BiGG, VMH, KEGG or MetaCyc, so a group may be only a fragment of its pathway.

1. Fatty acid  CoA ligase  hexadecanoate, EC 6.2.1.3
   ATP + CoA + Hexadecanoate (n-C16:0) → AMP + Palmitoyl-CoA (n-C16:0CoA) + Diphosphate  (cytosol)
   Genes: WP_015152808.1 or WP_015154929.1

2. Fatty acid  CoA ligase  hexadecenoate
   ATP + CoA + Hexadecenoate (n-C16:1) → AMP + Hexadecenoyl-CoA (n-C16:1CoA) + Diphosphate  (cytosol)
   Genes: WP_015152808.1

3. Fatty acid  CoA ligase  octadecenoate
   ATP + CoA + Octadecenoate (n-C18:1) → AMP + Octadecenoyl-CoA (n-C18:1CoA) + Diphosphate  (cytosol)
   Genes: WP_015152808.1

Genes: WP_015152808.1, WP_015154929.1